Styrene degradation - Vagococcus carniphilus
KEGG pathway vcp00643
Organism: Vagococcus carniphilus (Prokaryotes > Bacteria > Bacilli > Vagococcus)
Projected from a reference pathway through KEGG orthologs, so not all of it need apply to this organism.
Only part of this genome's gene assignments is listed here.
Class: Metabolism > Xenobiotics biodegradation and metabolism

Reactions
  Lactoyl-CoA => (S)-Lactate. Lactoyl-CoA + Acetate <=> (S)-Lactate + Acetyl-CoA (R05508, EC 2.8.3.1). Catalysed by propionate CoA-transferase: H9L18_06305.
  Acrylamide => Acrylic acid. Acrylic acid + Ammonia <=> Acrylamide + H2O (R05551, EC 3.5.1.4). Catalysed by amidase: H9L18_07105, H9L18_12135.
  3-Vinylcatechol => 2-Hydroxy-6-oxoocta-2,4,7-trienoate. 3-Vinylcatechol + Oxygen <=> 2-Hydroxy-6-oxoocta-2,4,7-trienoate (R05404, EC 1.13.11.2). Catalysed by catechol 2,3-dioxygenase: H9L18_04145, H9L18_09810.
  2-Phenylacetamide => Phenylacetic acid. 2-Phenylacetamide + H2O <=> Phenylacetic acid + Ammonia (R02540, EC 3.5.1.4). Catalysed by amidase: H9L18_07105, H9L18_12135.
